Organism: Weissella coleopterorum. Proteins placed by automatic annotation (unreviewed entries).

Sub-pathway: GMP from XMP (L-Gln route)
Step 1 of 1: GMP synthase (glutamine-hydrolyzing) (EC 6.3.5.2). Genes: guaA (G7084_00995, A0A6G8AYG3)
  XMP + L-glutamine + ATP + H2O = GMP + L-glutamate + AMP + diphosphate + 2 H(+) [RHEA:11680]

Pathway: GMP biosynthesis (purine metabolism) in Weissella coleopterorum.
